Fatty acid degradation - Apis laboriosa (Himalayan honeybee)
KEGG pathway alab00071
Organism: Apis laboriosa (Himalayan honeybee) (Eukaryotes > Animals > Insects > Hymenoptera)
Projected from a reference pathway through KEGG orthologs, so not all of it need apply to this organism.
Class: Metabolism > Lipid metabolism

## beta-Oxidation (module M00087, complete in this genome)
Step 1: Palmitoyl-CoA => trans-Hexadec-2-enoyl-CoA. Palmitoyl-CoA + FAD <=> trans-Hexadec-2-enoyl-CoA + FADH2 (R01279, EC 1.3.3.6, 1.3.8.7, 1.3.8.9). Catalysed by acyl-CoA oxidase: 122713706, 122718740; acyl-CoA dehydrogenase: Mcad (122716505); very long chain acyl-CoA dehydrogenase: Acadvl (122713268).
Step 2: trans-Hexadec-2-enoyl-CoA <=> (S)-3-Hydroxyhexadecanoyl-CoA. (S)-3-Hydroxyhexadecanoyl-CoA <=> trans-Hexadec-2-enoyl-CoA + H2O (R04738, EC 4.2.1.17). Catalysed by enoyl-CoA hydratase: Echs1 (122711565); enoyl-CoA hydratase / long-chain 3-hydroxyacyl-CoA dehydrogenase: Mtpalpha (122718199).
Step 3: (S)-3-Hydroxyhexadecanoyl-CoA <=> 3-Oxopalmitoyl-CoA. (S)-3-Hydroxyhexadecanoyl-CoA + NAD+ <=> 3-Oxopalmitoyl-CoA + NADH + H+ (R04737, EC 1.1.1.211). Catalysed by enoyl-CoA hydratase / long-chain 3-hydroxyacyl-CoA dehydrogenase: Mtpalpha.
Step 4: 3-Oxopalmitoyl-CoA <=> Tetradecanoyl-CoA + Acetyl-CoA. Tetradecanoyl-CoA + Acetyl-CoA <=> CoA + 3-Oxopalmitoyl-CoA (R03991, EC 2.3.1.16). Catalysed by acetyl-CoA acyltransferase 2: yip2 (122712010); acetyl-CoA acyltransferase: Mtpbeta (122710821).
Step 5: Tetradecanoyl-CoA => trans-Tetradec-2-enoyl-CoA. Tetradecanoyl-CoA + FAD <=> trans-Tetradec-2-enoyl-CoA + FADH2 (R03990, EC 1.3.3.6, 1.3.8.7, 1.3.8.9). Catalysed by acyl-CoA oxidase: 122713706, 122718740; acyl-CoA dehydrogenase: Mcad; very long chain acyl-CoA dehydrogenase: Acadvl.
Step 6: trans-Tetradec-2-enoyl-CoA <=> (S)-3-Hydroxytetradecanoyl-CoA. (S)-3-Hydroxytetradecanoyl-CoA <=> trans-Tetradec-2-enoyl-CoA + H2O (R04740, EC 4.2.1.17). Catalysed by enoyl-CoA hydratase: Echs1; enoyl-CoA hydratase / long-chain 3-hydroxyacyl-CoA dehydrogenase: Mtpalpha.
Step 7: (S)-3-Hydroxytetradecanoyl-CoA <=> 3-Oxotetradecanoyl-CoA. (S)-3-Hydroxytetradecanoyl-CoA + NAD+ <=> 3-Oxotetradecanoyl-CoA + NADH (R04739, EC 1.1.1.211). Catalysed by enoyl-CoA hydratase / long-chain 3-hydroxyacyl-CoA dehydrogenase: Mtpalpha.
Step 8: 3-Oxotetradecanoyl-CoA <=> Lauroyl-CoA + Acetyl-CoA. Lauroyl-CoA + Acetyl-CoA <=> CoA + 3-Oxotetradecanoyl-CoA (R03858, EC 2.3.1.16). Catalysed by acetyl-CoA acyltransferase 2: yip2; acetyl-CoA acyltransferase: Mtpbeta.
Step 9: Lauroyl-CoA => 2-trans-Dodecenoyl-CoA. Lauroyl-CoA + FAD <=> 2-trans-Dodecenoyl-CoA + FADH2 (R03857, EC 1.3.3.6, 1.3.8.7). Catalysed by acyl-CoA oxidase: 122713706, 122718740; acyl-CoA dehydrogenase: Mcad.
Step 10: 2-trans-Dodecenoyl-CoA <=> (S)-3-Hydroxydodecanoyl-CoA. (S)-3-Hydroxydodecanoyl-CoA <=> 2-trans-Dodecenoyl-CoA + H2O (R04170, EC 4.2.1.17). Catalysed by enoyl-CoA hydratase: Echs1; enoyl-CoA hydratase / long-chain 3-hydroxyacyl-CoA dehydrogenase: Mtpalpha.
Step 11: (S)-3-Hydroxydodecanoyl-CoA <=> 3-Oxododecanoyl-CoA. (S)-3-Hydroxydodecanoyl-CoA + NAD+ <=> 3-Oxododecanoyl-CoA + NADH + H+ (R04741, EC 1.1.1.211). Catalysed by enoyl-CoA hydratase / long-chain 3-hydroxyacyl-CoA dehydrogenase: Mtpalpha.
Step 12: 3-Oxododecanoyl-CoA <=> Decanoyl-CoA + Acetyl-CoA. Decanoyl-CoA + Acetyl-CoA <=> CoA + 3-Oxododecanoyl-CoA (R04742, EC 2.3.1.16). Catalysed by acetyl-CoA acyltransferase 2: yip2; acetyl-CoA acyltransferase: Mtpbeta.
Step 13: Decanoyl-CoA => trans-Dec-2-enoyl-CoA. Decanoyl-CoA + FAD <=> trans-Dec-2-enoyl-CoA + FADH2 (R04754, EC 1.3.3.6, 1.3.8.7). Catalysed by acyl-CoA oxidase: 122713706, 122718740; acyl-CoA dehydrogenase: Mcad.
Step 14: trans-Dec-2-enoyl-CoA <=> (S)-Hydroxydecanoyl-CoA. (S)-Hydroxydecanoyl-CoA <=> trans-Dec-2-enoyl-CoA + H2O (R04744, EC 4.2.1.17). Catalysed by enoyl-CoA hydratase: Echs1; enoyl-CoA hydratase / long-chain 3-hydroxyacyl-CoA dehydrogenase: Mtpalpha.
Step 15: (S)-Hydroxydecanoyl-CoA <=> 3-Oxodecanoyl-CoA. (S)-Hydroxydecanoyl-CoA + NAD+ <=> 3-Oxodecanoyl-CoA + NADH + H+ (R04743, EC 1.1.1.211). Catalysed by enoyl-CoA hydratase / long-chain 3-hydroxyacyl-CoA dehydrogenase: Mtpalpha.
Step 16: 3-Oxodecanoyl-CoA <=> Octanoyl-CoA + Acetyl-CoA. Octanoyl-CoA + Acetyl-CoA <=> CoA + 3-Oxodecanoyl-CoA (R03778, EC 2.3.1.16). Catalysed by acetyl-CoA acyltransferase 2: yip2; acetyl-CoA acyltransferase: Mtpbeta.
Step 17: Octanoyl-CoA => trans-Oct-2-enoyl-CoA. Octanoyl-CoA + FAD <=> trans-Oct-2-enoyl-CoA + FADH2 (R03777, EC 1.3.3.6, 1.3.8.7). Catalysed by acyl-CoA oxidase: 122713706, 122718740; acyl-CoA dehydrogenase: Mcad.
Step 18: trans-Oct-2-enoyl-CoA <=> (S)-3-Hydroxyoctanoyl-CoA. (S)-3-Hydroxyoctanoyl-CoA <=> trans-Oct-2-enoyl-CoA + H2O (R04746, EC 4.2.1.17). Catalysed by enoyl-CoA hydratase: Echs1; enoyl-CoA hydratase / long-chain 3-hydroxyacyl-CoA dehydrogenase: Mtpalpha.
Step 19: (S)-3-Hydroxyoctanoyl-CoA <=> 3-Oxooctanoyl-CoA. (S)-3-Hydroxyoctanoyl-CoA + NAD+ <=> 3-Oxooctanoyl-CoA + NADH + H+ (R04745, EC 1.1.1.211). Catalysed by enoyl-CoA hydratase / long-chain 3-hydroxyacyl-CoA dehydrogenase: Mtpalpha.
Step 20: 3-Oxooctanoyl-CoA <=> Hexanoyl-CoA + Acetyl-CoA. Hexanoyl-CoA + Acetyl-CoA <=> CoA + 3-Oxooctanoyl-CoA (R04747, EC 2.3.1.16). Catalysed by acetyl-CoA acyltransferase 2: yip2; acetyl-CoA acyltransferase: Mtpbeta.
Step 21: Hexanoyl-CoA => trans-Hex-2-enoyl-CoA. Hexanoyl-CoA + FAD <=> trans-Hex-2-enoyl-CoA + FADH2 (R04751, EC 1.3.3.6, 1.3.8.1, 1.3.8.5, 1.3.8.7). Catalysed by acyl-CoA oxidase: 122713706, 122718740; butyryl-CoA dehydrogenase: Arc42 (122718160); acyl-CoA dehydrogenase: Mcad; short-chain 2-methylacyl-CoA dehydrogenase: 122713002.
Step 22: trans-Hex-2-enoyl-CoA <=> (S)-Hydroxyhexanoyl-CoA. (S)-Hydroxyhexanoyl-CoA <=> trans-Hex-2-enoyl-CoA + H2O (R04749, EC 4.2.1.17). Catalysed by enoyl-CoA hydratase: Echs1; enoyl-CoA hydratase / long-chain 3-hydroxyacyl-CoA dehydrogenase: Mtpalpha.
Step 23: (S)-Hydroxyhexanoyl-CoA <=> 3-Oxohexanoyl-CoA. (S)-Hydroxyhexanoyl-CoA + NAD+ <=> 3-Oxohexanoyl-CoA + NADH + H+ (R04748, EC 1.1.1.211). Catalysed by enoyl-CoA hydratase / long-chain 3-hydroxyacyl-CoA dehydrogenase: Mtpalpha.
Step 24: 3-Oxohexanoyl-CoA <=> Butanoyl-CoA + Acetyl-CoA. Acetyl-CoA + Butanoyl-CoA <=> CoA + 3-Oxohexanoyl-CoA (R01177, EC 2.3.1.16, 2.3.1.9). Catalysed by acetyl-CoA C-acetyltransferase: Acat2 (122718489), Acat1 (122720767); acetyl-CoA acyltransferase 2: yip2; acetyl-CoA acyltransferase: Mtpbeta.
Step 25: Butanoyl-CoA => Crotonoyl-CoA. Butanoyl-CoA + FAD <=> FADH2 + Crotonoyl-CoA (R01175, EC 1.3.3.6, 1.3.8.1, 1.3.8.7). Catalysed by acyl-CoA oxidase: 122713706, 122718740; butyryl-CoA dehydrogenase: Arc42; acyl-CoA dehydrogenase: Mcad; short-chain 2-methylacyl-CoA dehydrogenase: 122713002.
Step 26: Crotonoyl-CoA <=> (S)-3-Hydroxybutanoyl-CoA. (S)-3-Hydroxybutanoyl-CoA <=> Crotonoyl-CoA + H2O (R03026, EC 4.2.1.17). Catalysed by enoyl-CoA hydratase: Echs1; enoyl-CoA hydratase / long-chain 3-hydroxyacyl-CoA dehydrogenase: Mtpalpha.
Step 27: (S)-3-Hydroxybutanoyl-CoA <=> Acetoacetyl-CoA. Reaction R01975. No gene is listed for this step.
Step 28: Acetoacetyl-CoA <=> Acetyl-CoA. 2 Acetyl-CoA <=> CoA + Acetoacetyl-CoA (R00238, EC 2.3.1.16, 2.3.1.9). Catalysed by acetyl-CoA C-acetyltransferase: Acat2, Acat1; acetyl-CoA acyltransferase 2: yip2; acetyl-CoA acyltransferase: Mtpbeta.

## Further reactions
  Hexadecanoic acid <=> Palmitoyl-CoA. ATP + Hexadecanoic acid + CoA <=> AMP + Palmitoyl-CoA + Diphosphate (R01280, EC 6.2.1.3). Catalysed by long-chain-fatty-acid---CoA ligase: 122712126, Acsl (122716266); long-chain-fatty-acid---CoA ligase: bgm (122715777).
  L-Palmitoylcarnitine => Palmitoyl-CoA. Palmitoyl-CoA + L-Carnitine <=> CoA + L-Palmitoylcarnitine (R01923, EC 2.3.1.21). Catalysed by carnitine O-palmitoyltransferase 1, liver isoform: whd (122719282); carnitine O-palmitoyltransferase 2: CPT2 (122720816).
  Glutaryl-CoA => Crotonoyl-CoA. Glutaryl-CoA + FAD <=> FADH2 + Crotonoyl-CoA + CO2 (R02487, EC 1.3.8.6). Catalysed by glutaryl-CoA dehydrogenase: 122718045.
  cis,cis-3,6-Dodecadienoyl-CoA <=> trans,cis-Lauro-2,6-dienoyl-CoA (R04756, EC 5.3.3.8). Catalysed by Delta3-Delta2-enoyl-CoA isomerase: 122716557; Delta3-Delta2-enoyl-CoA isomerase: 122712019.
  Primary alcohol <=> Aldehyde. Primary alcohol + NAD+ <=> Aldehyde + NADH + H+ (R00623, EC 1.1.1.1). Catalysed by S-(hydroxymethyl)glutathione dehydrogenase / alcohol dehydrogenase: Fdh (122710876).
  Aldehyde <=> Fatty acid. Aldehyde + NAD+ + H2O <=> Fatty acid + NADH + H+ (R00631, EC 1.2.1.3). Catalysed by aldehyde dehydrogenase (NAD+): 122711633, Aldh (122716052); aldehyde dehydrogenase family 7 member A1: Aldh7A1 (122718940).

## Compounds on the reference map, across all species
CoA; Acetyl-CoA; Aldehyde; Butanoyl-CoA; Palmitoyl-CoA; Fatty acid; Primary alcohol; Acyl-carrier protein; Hexadecanoic acid; Acetoacetyl-CoA; Reduced rubredoxin; Oxidized rubredoxin; Glutarate; Hexadecanal; Glutaryl-CoA; Long-chain fatty acid; 1-Hexadecanol; Crotonoyl-CoA; (S)-3-Hydroxybutanoyl-CoA; Alkane; Lauroyl-CoA; Octanoyl-CoA; Tetradecanoyl-CoA; L-Palmitoylcarnitine; 2-trans-Dodecenoyl-CoA; omega-Hydroxy fatty acid; (R)-3-Hydroxybutanoyl-CoA; alpha-Hydroxy fatty acid; (S)-3-Hydroxyhexadecanoyl-CoA; 3-Oxopalmitoyl-CoA; (S)-3-Hydroxytetradecanoyl-CoA; 3-Oxotetradecanoyl-CoA; (S)-3-Hydroxydodecanoyl-CoA; 3-Oxododecanoyl-CoA; (S)-Hydroxydecanoyl-CoA; 3-Oxodecanoyl-CoA; (S)-3-Hydroxyoctanoyl-CoA; 3-Oxooctanoyl-CoA; (S)-Hydroxyhexanoyl-CoA; 3-Oxohexanoyl-CoA; Hexanoyl-CoA; trans-Hex-2-enoyl-CoA; trans-Hexadec-2-enoyl-CoA; trans-Tetradec-2-enoyl-CoA; Decanoyl-CoA; trans-Dec-2-enoyl-CoA; trans-Oct-2-enoyl-CoA; trans,cis-Lauro-2,6-dienoyl-CoA; cis,cis-3,6-Dodecadienoyl-CoA; Long-chain acyl-[acyl-carrier protein]

## Modules complete in this genome
  beta-Oxidation, acyl-CoA synthesis (M00086)
  beta-Oxidation (M00087)

## Related pathways
  Citrate cycle (TCA cycle); Fatty acid biosynthesis; Fatty acid elongation; Glycerolipid metabolism; Glyoxylate and dicarboxylate metabolism; Butanoate metabolism
